# Phvul.009G199700 targets

Organism: Phaseolus vulgaris
Source: PlantRegMap
Method: promoter scan with the factor's binding motif, no further support

Genes with the motif in their promoter (153):
Phvul.001G010700, Phvul.001G035000, Phvul.001G042700, Phvul.001G092500, Phvul.001G097300, Phvul.001G100600, Phvul.001G123400, Phvul.001G156300, Phvul.001G175900, Phvul.001G188200, Phvul.001G204000, Phvul.001G215600, Phvul.001G225000, Phvul.001G229000, Phvul.001G252000, Phvul.002G034200, Phvul.002G055900, Phvul.002G065100, Phvul.002G070100, Phvul.002G096900, Phvul.002G160500, Phvul.002G168800, Phvul.002G169300, Phvul.002G169500, Phvul.002G198800,
Phvul.002G201600, Phvul.002G206500, Phvul.002G231700, Phvul.002G233200, Phvul.002G244700, Phvul.002G249100, Phvul.002G250800, Phvul.002G253300, Phvul.002G260000, Phvul.002G269500, Phvul.002G290200, Phvul.002G297500, Phvul.002G308500, Phvul.003G012700, Phvul.003G076500, Phvul.003G110700, Phvul.003G127100, Phvul.003G148500, Phvul.003G149600, Phvul.003G163200, Phvul.003G179100, Phvul.003G184300, Phvul.003G190300, Phvul.003G190400, Phvul.003G198400,
Phvul.003G214500, Phvul.003G223700, Phvul.003G231600, Phvul.003G237900, Phvul.003G238500, Phvul.003G255800, Phvul.003G262700, Phvul.003G274800, Phvul.003G277400, Phvul.003G293700, Phvul.003G297200, Phvul.004G000200, Phvul.004G040600, Phvul.004G042500, Phvul.004G163200, Phvul.005G012100, Phvul.005G026700, Phvul.005G054100, Phvul.005G054200, Phvul.005G067100, Phvul.005G076900, Phvul.005G092600, Phvul.005G095900, Phvul.005G131400, Phvul.005G141800,
Phvul.005G142000, Phvul.006G004700, Phvul.006G022100, Phvul.006G038000, Phvul.006G067100, Phvul.006G098500, Phvul.006G105000, Phvul.006G136800, Phvul.006G159300, Phvul.006G168800, Phvul.006G182500, Phvul.006G214600, Phvul.007G012700, Phvul.007G040200, Phvul.007G046300, Phvul.007G063300, Phvul.007G075000, Phvul.007G105100, Phvul.007G116200, Phvul.007G121200, Phvul.007G121500, Phvul.007G133900, Phvul.007G166100, Phvul.007G190100, Phvul.007G217300,
Phvul.007G223700, Phvul.007G248500, Phvul.007G258200, Phvul.007G261800, Phvul.008G028300, Phvul.008G028400, Phvul.008G028500, Phvul.008G042400, Phvul.008G089300, Phvul.008G112800, Phvul.008G118600, Phvul.008G129400, Phvul.008G142800, Phvul.008G149500, Phvul.008G167900, Phvul.008G169600, Phvul.008G186600, Phvul.008G186800, Phvul.008G199500, Phvul.008G250000, Phvul.008G269600, Phvul.009G016000, Phvul.009G017400, Phvul.009G035300, Phvul.009G065900,
Phvul.009G071500, Phvul.009G075700, Phvul.009G091900, Phvul.009G145300, Phvul.009G191700, Phvul.009G192600, Phvul.009G207400, Phvul.009G208200, Phvul.010G027800, Phvul.010G031900, Phvul.010G064800, Phvul.010G071400, Phvul.010G123800, Phvul.010G138900, Phvul.010G140100, Phvul.010G140800, Phvul.010G151000, Phvul.011G017300, Phvul.011G046100, Phvul.011G053300, Phvul.011G055400, Phvul.011G095800, Phvul.011G117400, Phvul.011G134400, Phvul.011G147800,
Phvul.011G148300, Phvul.011G159000, Phvul.011G208000
